MapMan bin: Protein homeostasis > ubiquitin-proteasome system > ubiquitin-fold protein conjugation
Species: Zostera marina
Database: MapMan bin assignment (PLAZA 5.0)
Identifier: 19.2.2
Parent bin: Protein homeostasis > ubiquitin-proteasome system
Child terms with annotated genes: Protein homeostasis > ubiquitin-proteasome system > ubiquitin-fold protein conjugation > ubiquitin conjugation (ubiquitylation) (185); Protein homeostasis > ubiquitin-proteasome system > ubiquitin-fold protein conjugation > SUMO conjugation (sumoylation) (10); Protein homeostasis > ubiquitin-proteasome system > ubiquitin-fold protein conjugation > RUB/NEDD8 conjugation (neddylation) (7); Protein homeostasis > ubiquitin-proteasome system > ubiquitin-fold protein conjugation > HUB conjugation (2); Protein homeostasis > ubiquitin-proteasome system > ubiquitin-fold protein conjugation > MUB conjugation (10); Protein homeostasis > ubiquitin-proteasome system > ubiquitin-fold protein conjugation > UFM conjugation (4); Protein homeostasis > ubiquitin-proteasome system > ubiquitin-fold protein conjugation > URM conjugation (1); Protein homeostasis > ubiquitin-proteasome system > ubiquitin-fold protein conjugation > Cullin-based ubiquitylation complexes (84)

Protein homeostasis > ubiquitin-proteasome system > ubiquitin-fold protein conjugation > ubiquitin conjugation (ubiquitylation) (185):
Zosma01g00220, Zosma01g00230, Zosma01g01160, Zosma01g02480, Zosma01g03130, Zosma01g04350, Zosma01g05070, Zosma01g05310, Zosma01g06640, Zosma01g06680, Zosma01g07320, Zosma01g07330, Zosma01g08450, Zosma01g09020, Zosma01g09610, Zosma01g09750, Zosma01g09780, Zosma01g09990, Zosma01g10270, Zosma01g12020, Zosma01g12040, Zosma01g12390, Zosma01g15930, Zosma01g16520, Zosma01g21400,
Zosma01g24530, Zosma01g25140, Zosma01g25450, Zosma01g25600, Zosma01g27570, Zosma01g27630, Zosma01g27740, Zosma01g29460, Zosma01g30360, Zosma01g30390, Zosma01g31510, Zosma01g32240, Zosma01g32410, Zosma01g33420, Zosma01g33440, Zosma01g34440, Zosma01g35250, Zosma01g35410, Zosma01g38060, Zosma01g38960, Zosma01g39280, Zosma01g40050, Zosma01g42840, Zosma02g00940, Zosma02g01770,
Zosma02g02500, Zosma02g02750, Zosma02g02810, Zosma02g02820, Zosma02g03040, Zosma02g04280, Zosma02g05420, Zosma02g05590, Zosma02g06560, Zosma02g07290, Zosma02g13100, Zosma02g15260, Zosma02g18230, Zosma02g18400, Zosma02g18700, Zosma02g19260, Zosma02g19290, Zosma02g19610, Zosma02g20200, Zosma02g20290, Zosma02g23580, Zosma02g25050, Zosma02g25080, Zosma02g25600, Zosma03g00180,
Zosma03g00490, Zosma03g01230, Zosma03g01690, Zosma03g04140, Zosma03g05950, Zosma03g12500, Zosma03g15850, Zosma03g16840, Zosma03g16890, Zosma03g18660, Zosma03g19540, Zosma03g19660, Zosma03g19890, Zosma03g20280, Zosma03g21400, Zosma03g21870, Zosma03g22920, Zosma03g22950, Zosma03g23410, Zosma03g23850, Zosma03g24190, Zosma03g25290, Zosma03g27610, Zosma03g28880, Zosma03g31980,
Zosma03g32000, Zosma03g33020, Zosma03g34410, Zosma03g35250, Zosma03g35280, Zosma03g35710, Zosma04g01220, Zosma04g01260, Zosma04g02090, Zosma04g04190, Zosma04g06880, Zosma04g07070, Zosma04g07390, Zosma04g09030, Zosma04g10050, Zosma04g10100, Zosma04g15230, Zosma04g18000, Zosma04g19990, Zosma04g22820, Zosma04g23090, Zosma04g23700, Zosma04g23730, Zosma04g25300, Zosma04g26170,
Zosma04g26880, Zosma05g00610, Zosma05g01750, Zosma05g05330, Zosma05g07090, Zosma05g07290, Zosma05g08150, Zosma05g08290, Zosma05g08860, Zosma05g09430, Zosma05g11130, Zosma05g14490, Zosma05g19290, Zosma05g19570, Zosma05g20850, Zosma05g22880, Zosma05g23090, Zosma05g23110, Zosma05g23510, Zosma05g24170, Zosma05g24220, Zosma05g25240, Zosma05g29860, Zosma05g30720, Zosma05g31330,
Zosma05g32050, Zosma05g33420, Zosma06g00070, Zosma06g01360, Zosma06g01790, Zosma06g03640, Zosma06g05620, Zosma06g06680, Zosma06g06940, Zosma06g08310, Zosma06g09980, Zosma06g10580, Zosma06g11180, Zosma06g11550, Zosma06g12230, Zosma06g12460, Zosma06g16400, Zosma06g16980, Zosma06g17280, Zosma06g20070, Zosma06g20670, Zosma06g21390, Zosma06g21720, Zosma06g22690, Zosma06g25380,
Zosma06g25510, Zosma06g25840, Zosma06g26170, Zosma06g26180, Zosma06g27260, Zosma06g28750, Zosma06g29200, Zosma06g29780, Zosma06g29820, Zosma06g30670

Protein homeostasis > ubiquitin-proteasome system > ubiquitin-fold protein conjugation > SUMO conjugation (sumoylation) (10):
Zosma04g19330, Zosma04g14180, Zosma06g23720, Zosma05g03750, Zosma04g01500, Zosma05g12070, Zosma04g03260, Zosma02g21490, Zosma04g00220, Zosma01g02160

Protein homeostasis > ubiquitin-proteasome system > ubiquitin-fold protein conjugation > RUB/NEDD8 conjugation (neddylation) (7):
- Zosma01g00440
- Zosma01g18260
- Zosma03g20620
- Zosma03g22820
- Zosma05g13680
- Zosma05g13690
- Zosma06g22500

Protein homeostasis > ubiquitin-proteasome system > ubiquitin-fold protein conjugation > HUB conjugation (2):
- Zosma03g01680
- Zosma06g20630

Protein homeostasis > ubiquitin-proteasome system > ubiquitin-fold protein conjugation > MUB conjugation (10):
- Zosma04g17810
- Zosma05g31150
- Zosma04g04530
- Zosma01g03780
- Zosma01g20980
- Zosma01g29740
- Zosma02g19400
- Zosma06g10480
- Zosma02g24930
- Zosma06g16360

Protein homeostasis > ubiquitin-proteasome system > ubiquitin-fold protein conjugation > UFM conjugation (4):
- Zosma01g19860
- Zosma01g42250
- Zosma02g21330
- Zosma05g10020

Protein homeostasis > ubiquitin-proteasome system > ubiquitin-fold protein conjugation > URM conjugation (1):
- Zosma01g24690

Protein homeostasis > ubiquitin-proteasome system > ubiquitin-fold protein conjugation > Cullin-based ubiquitylation complexes (84):
Zosma01g01070, Zosma01g03820, Zosma01g04920, Zosma01g08660, Zosma01g09430, Zosma01g09520, Zosma01g17170, Zosma01g17700, Zosma01g18630, Zosma01g19180, Zosma01g22210, Zosma01g23410, Zosma01g26260, Zosma01g27410, Zosma01g32910, Zosma01g34700, Zosma01g36250, Zosma01g38510, Zosma01g39780, Zosma01g42030, Zosma01g42050, Zosma01g42760, Zosma02g03460, Zosma02g09500, Zosma02g17440,
Zosma02g19350, Zosma02g20660, Zosma02g21970, Zosma02g23360, Zosma02g23980, Zosma03g03340, Zosma03g14410, Zosma03g17350, Zosma03g17610, Zosma03g18830, Zosma03g20420, Zosma03g20990, Zosma03g22530, Zosma03g30670, Zosma03g34940, Zosma04g02960, Zosma04g08010, Zosma04g14710, Zosma04g14740, Zosma04g17320, Zosma04g20790, Zosma04g23120, Zosma04g25220, Zosma05g03450, Zosma05g04960,
Zosma05g05700, Zosma05g10410, Zosma05g11670, Zosma05g13680, Zosma05g13690, Zosma05g16350, Zosma05g17690, Zosma05g19370, Zosma05g21830, Zosma05g22590, Zosma05g22680, Zosma05g26430, Zosma05g27250, Zosma05g29710, Zosma05g29840, Zosma05g30140, Zosma05g30190, Zosma05g31050, Zosma06g01100, Zosma06g04860, Zosma06g09960, Zosma06g17020, Zosma06g17140, Zosma06g18210, Zosma06g21100,
Zosma06g23200, Zosma06g24020, Zosma06g24200, Zosma06g24210, Zosma06g24290, Zosma06g24300, Zosma06g25860, Zosma06g26760, Zosma06g28700
